Methylglyoxal Metabolism in Caryophanon latum DSM 14151
Subsystem of EMBL GEMs Caryophanon latum DSM 14151, a genome-scale metabolic model of Caryophanon latum DSM 14151. It holds 3 reactions and 4 genes.
The model file names no subsystems; reactions are grouped by the subsystem or pathway that their identifiers have in BiGG, VMH, KEGG or MetaCyc, so a group may be only a fragment of its pathway.

1. Hydroxyacylglutathione hydrolase, EC 3.1.2.6
   H2O + (R)-S-Lactoylglutathione → Reduced glutathione + H+ + D-Lactate  (cytosol)
   Genes: WP_066464568.1 or WP_066465201.1

2. Methylglyoxal synthase, EC 4.2.3.3
   Dihydroxyacetone phosphate → Methylglyoxal + Phosphate  (cytosol)
   Genes: WP_066465107.1 or WP_066465612.1 (can also be spontaneous)

3. L-Lactaldehyde:NADP+ 1-oxidoreductase, EC 1.2.1.49
   H+ + Methylglyoxal + NADPH → L-Lactaldehyde + NADP+  (cytosol)

Genes: WP_066464568.1, WP_066465201.1, WP_066465107.1, WP_066465612.1